A KEGG organism pathway
Organism: Corynebacterium callunae (Prokaryotes > Bacteria > Actinomycetota > Corynebacterium)
Derived from the reference map by orthology, which does not show that the pathway is active here.

## Interactions and regulation (reference wiring, genes placed by orthology)
- H924_05005 [iscS]/H924_05715 [iscS] activates H924_03220 [TST]/H924_06565 [TST]/H924_11700 [TST].
- H924_05005 [iscS]/H924_05715 [iscS] activates H924_08640 [moeZR].

## Genes
- H924_05005: cysteine sulfinate desulfinase [K04487; EC 2.8.1.7]
- H924_05715: cysteine desulfurase [K04487; EC 2.8.1.7]
- H924_03220: thiosulfate sulfurtransferase [K01011; EC 2.8.1.1, 2.8.1.2]
- H924_06565: rhodanese-related sulfurtransferase [K01011; EC 2.8.1.1, 2.8.1.2]
- H924_11700: hypothetical protein [K01011; EC 2.8.1.1, 2.8.1.2]
- mnmA (H924_05735): tRNA-specific 2-thiouridylase MnmA [K00566; EC 2.8.1.13]
- H924_08640: thiamine biosynthesis protein ThiF [K21147; EC 2.7.7.80, 2.7.7.-, 2.8.1.11, 2.8.1.-]
- H924_08630: hypothetical protein [K03154]

This pathway is Sulfur relay system - Corynebacterium callunae.
KEGG pathway ccn04122
Class: Genetic Information Processing > Folding, sorting and degradation
